A KEGG organism pathway
Organism: Denitrificimonas caeni (Prokaryotes > Bacteria > other Gammaproteobacteria > Denitrificimonas)
Derived from the reference map by orthology, which does not show that the pathway is active here.

## Reaction sequence 1 (genes listed for only part of it)
1) Pyruvate => (R)-2-Methylmalate. Reaction R07399. No gene is listed for this step.
2) (R)-2-Methylmalate <=> 2-Methylmaleate. (R)-2-Methylmalate <=> 2-Methylmaleate + H2O (R03896, EC 4.2.1.35). Catalysed by 3-isopropylmalate/(R)-2-methylmalate dehydratase large subunit: leuC (O6P33_09115); 3-isopropylmalate/(R)-2-methylmalate dehydratase small subunit: leuD (O6P33_09110).
3) 2-Methylmaleate <=> D-erythro-3-Methylmalate. 2-Methylmaleate + H2O <=> D-erythro-3-Methylmalate (R03898, EC 4.2.1.35). Catalysed by 3-isopropylmalate/(R)-2-methylmalate dehydratase large subunit: leuC; 3-isopropylmalate/(R)-2-methylmalate dehydratase small subunit: leuD.
4) D-erythro-3-Methylmalate <=> 2-Oxobutanoate. 2-Oxobutanoate + CO2 + NADH + H+ <=> D-erythro-3-Methylmalate + NAD+ (R00994, EC 1.1.1.85). Catalysed by 3-isopropylmalate dehydrogenase: leuB (O6P33_09105).

## Further reactions
* Pyruvate => (S)-2-Acetolactate. (S)-2-Acetolactate + CO2 <=> 2 Pyruvate (R00226, EC 2.2.1.6). Catalysed by acetolactate synthase I/II/III large subunit: O6P33_10115, O6P33_03975; acetolactate synthase I/III small subunit: ilvN (O6P33_03980).
* Itaconate <=> Itaconyl-CoA. ATP + Itaconate + CoA <=> ADP + Orthophosphate + Itaconyl-CoA (R02404, EC 6.2.1.5). Catalysed by succinyl-CoA synthetase alpha subunit: sucD (O6P33_06720); succinyl-CoA synthetase beta subunit: sucC (O6P33_06715).

This pathway is C5-Branched dibasic acid metabolism - Denitrificimonas caeni.
KEGG pathway dce00660
Class: Metabolism > Carbohydrate metabolism
